Organism: Chryseobacterium pennipullorum. Proteins placed by automatic annotation (unreviewed entries).

Other members. Genes: DRF67_19510 (A0A3D9APX6)

Pathway: purine nucleoside salvage (purine metabolism) in Chryseobacterium pennipullorum.
